Protein translocation > nucleus > nucleocytoplasmic transport > cargo receptor activities > export karyopherin (XPO1)
Capsicum annuum, MapMan bin assignment (PLAZA 5.0)

Identifier: 23.5.1.2.9
Parent bin: Protein translocation > nucleus > nucleocytoplasmic transport > cargo receptor activities

Genes assigned to this bin (1):
- CAN.G303.76
